# RNA homeostasis > post-transcriptional regulator activities > C3H-ZF-type post-transcriptional regulator activity > regulatory protein *(C3H65)

Organism: Solanum tuberosum
Source: MapMan bin assignment (Mercator4 v7, UniTato)

Genes assigned to this bin (1):
- Soltu.DM.05G003130

Identifier: 16.6.1.7
Parent bin: RNA homeostasis > post-transcriptional regulator activities > C3H-ZF-type post-transcriptional regulator activity
